Organism: Tritonibacter multivorans. Proteins placed by automatic annotation (unreviewed entries).

Sub-pathway: glutaryl-CoA from L-lysine
Step 6 of 6: dihydrolipoyllysine-residue succinyltransferase (EC 2.3.1.61). Genes: sucB (TRM7557_00649, A0A0P1G2E2)
  N(6)-[(R)-dihydrolipoyl]-L-lysyl-[protein] + succinyl-CoA = N(6)-[(R)-S(8)-succinyldihydrolipoyl]-L-lysyl-[protein] + CoA [RHEA:15213]

Pathway: L-lysine degradation via saccharopine pathway (amino-acid degradation) in Tritonibacter multivorans.
